A KEGG organism pathway
Organism: Burkholderia oklahomensis EO147 (Prokaryotes > Bacteria > Betaproteobacteria > Burkholderia)
Projected from a reference pathway through KEGG orthologs, so not all of it need apply to this organism.

Reactions
  Propenoyl-CoA <=> 3-Hydroxypropionyl-CoA. 3-Hydroxypropionyl-CoA <=> Propenoyl-CoA + H2O (R03045, EC 4.2.1.17). Catalysed by enoyl-CoA hydratase: DM82_2716; 3-hydroxyacyl-CoA dehydrogenase / enoyl-CoA hydratase / 3-hydroxybutyryl-CoA epimerase: DM82_3222.
  3-Oxopropanoate => Acetyl-CoA. 3-Oxopropanoate + CoA + NAD+ <=> Acetyl-CoA + CO2 + NADH + H+ (R00705, EC 1.2.1.18, 1.2.1.27). Catalysed by malonate-semialdehyde dehydrogenase (acetylating) / methylmalonate-semialdehyde dehydrogenase: mmsA (DM82_3145), mmsA (DM82_4714), mmsA (DM82_4845).
  3-Oxopropanoate => Acetyl-CoA. 3-Oxopropanoate + CoA + NADP+ <=> Acetyl-CoA + CO2 + NADPH + H+ (R00706, EC 1.2.1.18). Catalysed by malonate-semialdehyde dehydrogenase (acetylating) / methylmalonate-semialdehyde dehydrogenase: mmsA.
  3-Oxopropanoate <=> beta-Alanine. L-Alanine + 3-Oxopropanoate <=> Pyruvate + beta-Alanine (R00907, EC 2.6.1.18). Catalysed by beta-alanine--pyruvate transaminase: DM82_2311, DM82_4844.
  beta-Alanine <=> 3-Oxopropanoate. beta-Alanine + 2-Oxoglutarate <=> 3-Oxopropanoate + L-Glutamate (R00908, EC 2.6.1.19). Catalysed by 4-aminobutyrate aminotransferase: gabT (DM82_4283).
  beta-Alanine => Pantothenate. ATP + (R)-Pantoate + beta-Alanine <=> AMP + Diphosphate + Pantothenate (R02473, EC 6.3.2.1). Catalysed by pantoate--beta-alanine ligase: panC (DM82_424).
  L-Aspartate => beta-Alanine. L-Aspartate <=> beta-Alanine + CO2 (R00489, EC 4.1.1.11). Catalysed by aspartate 1-decarboxylase: panD (DM82_423).
  3-Ureidopropionate <=> beta-Alanine. 3-Ureidopropionate + H2O <=> beta-Alanine + CO2 + Ammonia (R00905, EC 3.5.1.6). Catalysed by beta-ureidopropionase / N-carbamoyl-L-amino-acid hydrolase: DM82_4900, DM82_503, DM82_5032.
  3-Aminopropanal => beta-Alanine. 3-Aminopropanal + NAD+ + H2O <=> beta-Alanine + NADH + H+ (R00904, EC 1.2.1.3). Catalysed by aldehyde dehydrogenase (NAD+): DM82_1437, DM82_450.
  4-Aminobutyraldehyde => 4-Aminobutanoate. 4-Aminobutyraldehyde + NAD+ + H2O <=> 4-Aminobutanoate + NADH + H+ (R02549, EC 1.2.1.19, 1.2.1.3). Catalysed by aldehyde dehydrogenase (NAD+): DM82_1437, DM82_450; aminobutyraldehyde dehydrogenase: prr (DM82_4312).

Compounds on the reference map, across all species
Acetyl-CoA; L-Aspartate; Malonyl-CoA; beta-Alanine; Propanoyl-CoA; Uracil; L-Histidine; 3-Oxopropanoate; Spermidine; 4-Aminobutanoate; Malonate; Carnosine; 5,6-Dihydrouracil; 4-Aminobutyraldehyde; Spermine; Propynoate; Pantothenate; Propenoyl-CoA; 1,3-Diaminopropane; 3-Hydroxypropanoate; N-Acetyl-beta-alanine; beta-Alanyl-N(pi)-methyl-L-histidine; beta-Alanyl-CoA; 3-Ureidopropionate; D-4'-Phosphopantothenate; Quinolinate; beta-Alanyl-L-arginine; beta-Alanyl-L-lysine; 3-Aminopropanal; 3-Hydroxypropionyl-CoA; beta-Nitropropanoate; 3-Aminopropiononitrile

This pathway is beta-Alanine metabolism - Burkholderia oklahomensis EO147.
KEGG pathway bok00410
Class: Metabolism > Metabolism of other amino acids

Related pathways
  Fatty acid biosynthesis; Pyrimidine metabolism; Alanine, aspartate and glutamate metabolism; Arginine and proline metabolism; Cyanoamino acid metabolism; Propanoate metabolism; Pantothenate and CoA biosynthesis
